One subsystem of AGORA2 Vibrio cholerae A1552, a genome-scale metabolic model of Vibrio cholerae A1552, version 2.01: 3 reactions and 1 gene.

1. Myo-Inositol 1-Phosphatase, EC 3.1.3.25
   H2O + 1D-myo-inositol 1-phosphate(2-) -> myo-inositol + phosphate  (cytosol)
   Genes: C1H56_RS02560

2. Myo-Inositol 3-Phosphatase, EC 3.1.3.25
   H2O + 1D-myo-inositol 3-phosphate(2-) -> myo-inositol + phosphate  (cytosol)
   Genes: C1H56_RS02560

3. Myo-Inositol 4-Phosphatase, EC 3.1.3.25
   H2O + 1D-myo-inositol 4-phosphate(2-) -> myo-inositol + phosphate  (cytosol)
   Genes: C1H56_RS02560

Subsystem: Inositol phosphate metabolism